Organism: Drosophila melanogaster

Inferred computationally, by protein orthology, from the curated human pathway; names of forms and residue numbers follow that pathway's proteins.

Steps (the source gives no order):

Step 1: 2-acyl LPG is acylated to PG by LPGAT
2-acyl LPG [endoplasmic reticulum membrane] + acyl-CoA [cytosol] -> PG [endoplasmic reticulum membrane] + CoA-SH [cytosol]
Catalyst: LPCAT(1-534) [endoplasmic reticulum membrane], 2-acylglycerol-3-phosphate O-acyltransferase activity (EC 2.3.1.52)
Where:
  2-acyl LPG = 2-acyl-sn-glycero-3-phosphoglycerol
  PG = 1,2-diacyl-sn-glycero-3-phospho-(1'-sn-glycerol)(1-)
  CoA-SH = coenzyme A(4-)
References, PMID: 16864775, 15485873, 16704971, 16243729, 18458083

Step 2: 1-acyl LPG is acylated to PG by CRLS1 (IM)
acyl-CoA [mitochondrial matrix] + 1-acyl LPG [mitochondrial inner membrane] -> CoA [mitochondrial matrix] + PG [mitochondrial inner membrane]
Catalyst: CLS [mitochondrial inner membrane], 1-acylglycerol-3-phosphate O-acyltransferase activity (EC 2.3.1.51)
Where:
  1-acyl LPG = 1-acyl-sn-glycero-3-phosphoglycerol
  CoA = coenzyme A(4-)
References, PMID: 20025994

Step 3: 2-acyl LPG is acylated to PG by CRLS1 (IM)
acyl-CoA [mitochondrial matrix] + 2-acyl LPG [mitochondrial inner membrane] -> CoA [mitochondrial matrix] + PG [mitochondrial inner membrane]
Catalyst: CLS [mitochondrial inner membrane], 2-acylglycerol-3-phosphate O-acyltransferase activity (EC 2.3.1.52)
References, PMID: 20025994

Step 4: 1-acyl LPG is acylated to PG by LPGAT
acyl-CoA [cytosol] + 1-acyl LPG [endoplasmic reticulum membrane] -> PG [endoplasmic reticulum membrane] + CoA-SH [cytosol]
Catalyst: LPCAT(1-534) [endoplasmic reticulum membrane], 1-acylglycerol-3-phosphate O-acyltransferase activity (EC 2.3.1.51)
References, PMID: 16864775, 15485873, 16704971, 16243729, 18458083

Step 5: PG is hydrolyzed to 1-acyl LPG by PLA2[16]
H2O [extracellular region] + PG [plasma membrane] -> 1-acyl LPG [plasma membrane] + LCFA(-) [plasma membrane]
Catalyst: PLA2(16) [extracellular region], A2-type glycerophospholipase activity (EC 3.1.1.4)
Inhibitors (-): Homologues of PLA2R1(21-?) [extracellular region]
Where:
  LCFA(-) = long-chain fatty acid anion
  PLA2(16) = any of PLA2G3:Ca2+, PLA2G12A:Ca2+
  PLA2G3:Ca2+ = complex of Ca2+, Homologues of PLA2G3
  Homologues of PLA2G3 = any of sPLA2, CG1672 (CG30503), CG4346 (CG42237), GIIIspla2, PLA2G3 (CG3009)
  PLA2G12A:Ca2+ = complex of GXIVsPLA2, Ca2+
  Homologues of PLA2R1(21-?) = any of Acp29AB(21--1), lectin-30A(21--1), Dmel\CG2839(21--1)
References, PMID: 10681567, 12161451, 8300559, 2925608, 10455175, 7060561, 11031251, 12359733, 11112443, 12522102, 15863501, 11830583, 9188469

Genes (11): Acp29AB, CG2839, CG3009, CG30503, CG42237, CLS, GIIIspla2, GXIVsPLA2, LPCAT, lectin-30A, sPLA2

These steps make up the pathway: Acyl chain remodelling of PG
Reactome R-DME-1482925; GO: phosphatidylglycerol acyl-chain remodeling (GO:0036148)

Part of: Glycerophospholipid biosynthesis

References, PMID: 12359733, 15485873, 20025994, 20705608, 18458083